DNA replication in Roseivirga ehrenbergii

Class: Genetic information processing. Proteins placed by automatic annotation (unreviewed entries).

Member: ribonucleoside-diphosphate reductase (EC 1.17.4.1). Genes: MB14_16390 (A0A150XN07)
  a 2'-deoxyribonucleoside 5'-diphosphate + [thioredoxin]-disulfide + H2O = a ribonucleoside 5'-diphosphate + [thioredoxin]-dithiol [RHEA:23252]
Other members. Genes: MB14_16385 (A0A150XMZ3)
